RNA processing > pre-mRNA splicing > U2-type-intron-specific major spliceosome > U1 small nuclear ribonucleoprotein particle (snRNP) > accessory protein activities > pre-mRNA-processing protein (PRP40A/B)
Miscanthus sinensis, MapMan bin assignment (PLAZA 5.0)

Identifier: 16.2.1.1.5.4
Parent bin: RNA processing > pre-mRNA splicing > U2-type-intron-specific major spliceosome > U1 small nuclear ribonucleoprotein particle (snRNP) > accessory protein activities

Genes assigned to this bin (2):
- Misin06G155900
- Misin05G163300
